Sucrose metabolism in Vibrio sinaloensis DSM 21326

Class: Glycan biosynthesis. Proteins placed by automatic annotation (unreviewed entries).

Other members. Genes: VISI1226_00885 (E8M6C6), VISI1226_00910 (E8M6D1)
